Pathway: Protein export - Thermus parvatiensis
KEGG pathway tpar03060
Organism: Thermus parvatiensis (Prokaryotes > Bacteria > Deinococcota > Thermus)
Projected from a reference pathway through KEGG orthologs, so not all of it need apply to this organism.
Class: Genetic Information Processing > Folding, sorting and degradation

Genes
AV541_02405: preprotein translocase subunit SecY [K03076]
AV541_00165: preprotein translocase subunit SecE [K03073]
AV541_01825: preprotein translocase subunit SecG [K03075]
AV541_07220: preprotein translocase subunit SecD [K12257]
AV541_05570: signal recognition particle [K03106; EC 3.6.5.4]
ffs (AV541_01345): signal recognition particle sRNA large type [K01983]
AV541_08525: cell division protein FtsY [K03110]
AV541_07490: preprotein translocase [K03116]
AV541_08750: preprotein translocase subunit TatC [K03118]
AV541_03900: S26 family signal peptidase [K03100; EC 3.4.21.89]
AV541_09030: signal peptidase II [K03101; EC 3.4.23.36]
